Oxidative phosphorylation in Rhodoblastus sphagnicola

Class: Energy metabolism. Proteins placed by automatic annotation (unreviewed entries).

Member: cytochrome-c oxidase (EC 7.1.1.9). Genes: CCR94_14645 (A0A2S6N5G9)
  4 Fe(II)-[cytochrome c] + O2 + 8 H(+)(in) = 4 Fe(III)-[cytochrome c] + 2 H2O + 4 H(+)(out) [RHEA:11436]
Other members. Genes: CCR94_14630 (A0A2S6N5H1)
